# Inositol phosphate metabolism - Peredibacter starrii
KEGG pathway psti00562
Organism: Peredibacter starrii (Prokaryotes > Bacteria > Bdellovibrionota > Peredibacter)
The steps and any description are KEGG's general ones. This genome's genes are matched to them by orthology.
Class: Metabolism > Carbohydrate metabolism

Reactions
  1D-myo-Inositol 3-phosphate => myo-Inositol. 1D-myo-Inositol 3-phosphate + H2O <=> myo-Inositol + Orthophosphate (R01187, EC 3.1.3.25). Catalysed by myo-inositol-1(or 4)-monophosphatase: SOO65_01995, SOO65_18145.
  Inositol 1-phosphate => myo-Inositol. Inositol 1-phosphate + H2O <=> myo-Inositol + Orthophosphate (R01185, EC 3.1.3.25). Catalysed by myo-inositol-1(or 4)-monophosphatase: SOO65_01995, SOO65_18145.
  3-Oxopropanoate => Acetyl-CoA. 3-Oxopropanoate + CoA + NAD+ <=> Acetyl-CoA + CO2 + NADH + H+ (R00705, EC 1.2.1.18, 1.2.1.27). Catalysed by malonate-semialdehyde dehydrogenase (acetylating) / methylmalonate-semialdehyde dehydrogenase: SOO65_09000.
  3-Oxopropanoate => Acetyl-CoA. 3-Oxopropanoate + CoA + NADP+ <=> Acetyl-CoA + CO2 + NADPH + H+ (R00706, EC 1.2.1.18). Catalysed by malonate-semialdehyde dehydrogenase (acetylating) / methylmalonate-semialdehyde dehydrogenase: SOO65_09000.
  Glycerone phosphate => D-Glyceraldehyde 3-phosphate. D-Glyceraldehyde 3-phosphate <=> Glycerone phosphate (R01015, EC 5.3.1.1). Catalysed by triosephosphate isomerase (TIM): tpiA (SOO65_19515).
  myo-Inositol 4-phosphate => myo-Inositol. myo-Inositol 4-phosphate + H2O <=> myo-Inositol + Orthophosphate (R01186, EC 3.1.3.25). Catalysed by myo-inositol-1(or 4)-monophosphatase: SOO65_01995, SOO65_18145.
